KDO(2)-lipid A biosynthesis in Gallaecimonas xiamenensis 3-C-1

Class: Glycolipid biosynthesis. Proteins placed by automatic annotation (unreviewed entries).

Sub-pathway: KDO(2)-lipid A from CMP-3-deoxy-D-manno-octulosonate and lipid IV(A)
Step 3 of 4: Kdo2-lipid IVA acyltransferase (EC 2.3.1.241). Genes: lpxL (B3C1_14168, K2JHY6)
  an alpha-Kdo-(2->4)-alpha-Kdo-(2->6)-lipid IVA + a fatty acyl-[ACP] = an alpha-Kdo-(2->4)-alpha-Kdo-(2->6)-(acyl)-lipid IVA + holo-[ACP] [RHEA:69396]

Not placed at a step:
Other members. Genes: acpP (B3C1_11569, K2JAT0)
